# Solute transport > carrier-mediated transport > IT superfamily > DASS family > dicarboxylate:malate antiporter (DIT)

Organism: Physcomitrium patens
Source: MapMan bin assignment (MapMan store resource 542)

Genes assigned to this bin (5):
pp3c18_1490v3.1 pp3c2_5250v3.1 pp3c18_1460v3.1 pp3c1_39650v3.1 pp3c17_13010v3.1

Identifier: 24.2.7.1.2
Parent bin: Solute transport > carrier-mediated transport > IT superfamily > DASS family
